Organism: Zea mays
Source: MaizeCyc Gramene table (computationally predicted pathway/genome database)

Reactions in order:
1. α-D-glucopyranose 1-phosphate + UTP + H+ <=> UDP-α-D-glucose + diphosphate (EC 2.7.7.64, 2.7.7.9)
   enzyme: UTP--glucose-1-phosphate uridylyltransferase, encoded by GBWI-57374, GBWI-50748, GBWI-49185, GBWI-77789, GBWI-53752, GBWI-75785, GBWI-58097, GBWI-56237, GBWI-82813, GBWI-83242
   enzyme: UTP--hexose-1-phosphate uridylyltransferase, encoded by GBWI-64787, GBWI-62013, GBWI-66019, GBWI-80802, GBWI-65754, GBWI-59878
2. UDP-α-D-glucose + a glucosylated glycogenin => a glucosylated glycogenin + UDP (EC 2.4.1.11)
   enzyme: Starch synthase, encoded by GBWI-51686, GBWI-51523
3. a glucosylated glycogenin <=> a glycogen (EC 2.4.1.18)
   enzyme: 1,4-alpha-glucan branching enzyme, encoded by GBWI-72437, GBWI-61923, GBWI-65895, GBWI-78950, GBWI-67250, GBWI-61925
   enzyme: Alpha-amylase, encoded by GBWI-56517, GBWI-59433, GBWI-80540
   enzyme: Isoamylase, encoded by GBWI-69767
4. UDP-α-D-glucose + a [glycogenin] => an α-D-glucosyl-[glycogenin] + UDP + H+ (EC 2.4.1.186)
   enzyme: GRMZM2G173341_P01, encoded by GBWI-77489
   enzyme: GRMZM2G034945_P01, encoded by GBWI-57621
   enzyme: glycogenin glucosyltransferase, encoded by GBWI-65082, GBWI-81192, GBWI-86755, GBWI-74233, GBWI-75789, GBWI-68621
   enzyme: GRMZM2G045287_P01, encoded by GBWI-60422
   follows step 1
5. UDP-α-D-glucose [cytosol] + an α-D-glucosyl-[glycogenin] [cytosol] => (1,4-α-D-glucosyl)n-glucosyl glucogenin + UDP + H+ [out] (EC 2.4.1.186)
   enzyme: GRMZM2G173341_P01, encoded by GBWI-77489
   enzyme: GRMZM2G034945_P01, encoded by GBWI-57621
   enzyme: glycogenin glucosyltransferase, encoded by GBWI-65082, GBWI-81192, GBWI-86755, GBWI-74233, GBWI-75789, GBWI-68621
   enzyme: GRMZM2G045287_P01, encoded by GBWI-60422
   follows step 1

Genes (37): GBWI-57374, GBWI-50748, GBWI-49185, GBWI-64787, GBWI-77789, GBWI-62013, GBWI-53752, GBWI-66019, GBWI-75785, GBWI-58097, GBWI-80802, GBWI-56237, GBWI-82813, GBWI-65754, GBWI-83242, GBWI-59878, GBWI-51686, GBWI-51523, GBWI-72437, GBWI-61923, GBWI-56517, GBWI-65895, GBWI-59433, GBWI-80540, GBWI-78950, GBWI-69767, GBWI-67250, GBWI-61925, GBWI-77489, GBWI-57621, GBWI-65082, GBWI-60422, GBWI-81192, GBWI-86755, GBWI-74233, GBWI-75789, GBWI-68621

Pathway name: glycogen biosynthesis II (from UDP-D-Glucose)

Identifier: PWY-5067
Pathway class: Glycogen and Starch Biosynthesis
Evidence in the reference record: computational

Summary (from the reference record of this pathway):
General Background

Glycogen and starch, megadalton-sized glucose polymers, are the major reservoir of readily available energy and carbon compounds in most living organisms, ranging from the archaea, eubacteria and yeasts to the higher eukaryotes, including plants and animals. Only parasites seem to lack enzymes for the metabolism of these compounds [PMID 12175798].

The linkages between the glucose units in glycogen are comprised of approximately 90% α-1,4 linkages, with the remainder being α-1,6 branch glucosyl linkages. The average chain length is about 12 to 14 glucose units.

A key enzyme in the biosynthetic pathway is glycogen (or starch) synthase. Glycogen and starch synthases are classified in two large and distinct famillies: the mammalian and yeast enzymes utilize UDP-α-D-glucose as the glucosyl group donor (see glycogen biosynthesis II (from UDP-D-Glucose)), while bacterial and plant enzymes prefer ADP-α-D-glucose (see glycogen biosynthesis I (from ADP-D-Glucose) and starch biosynthesis). 

About This Pathway

In Saccharomyces cerevisiae, glycogen biosynthesis involves three processes: nucleation, elongation, and branching (also known as ramification) [PMID 11152943]. The formation of glycogen begins when either Glg1p or Glg2p uses UDP-glucose to self-glucosylate to produce a short alpha (1,4)-glucosyl chain covalently attached to one of their internal tyrosine residues [PMID 8900126]. After the self-glucosylation of Glg1p or Glg2p, glycogen synthase is able to extend the linear alpha (1,4)-glucosyl chains of glycogen by catalyzing the formation of alpha (1,4)-glucosidic bonds from UDP- glucose at the non-reducing ends [PMID 1908457]. Branches can be added into the glycogen molecule by Glc3p, which is the glycogen branching enzyme (EC:2.4.1.18) in S. cerevisiae [PMID 1634552]. No enzyme that releases the glycogen chain from Glg1p or Glg2p has been identified [PMID 11152943].

Thus far, none of the phenotypes seen in S. cerevisiae glycogen catabolism mutants correspond to the mammalian glycogen storage diseases associated with mutations in human genes involved in glycogen metabolism [PMID 11152943].
